Organism: Achromobacter agilis. Proteins placed by automatic annotation (unreviewed entries).

Other members. Genes: mauE (AGI3411_03613, A0A446CKI0), mauD (AGI3411_03612, A0A446CKY5)

Pathway: methylamine degradation (one-carbon metabolism) in Achromobacter agilis.
